One subsystem of AGORA2 Micrococcus luteus 1058 MLUT, a genome-scale metabolic model of Micrococcus luteus 1058 MLUT, version 2.01: 3 reactions and 6 genes.
Reactions are grouped by the subsystem they have in other AGORA2 strains.

1. Superoxide Dismutase, EC 1.15.1.1
   2 proton + 2 superoxide => Hydrogen peroxide + O2  (cytoplasm)
   Genes: Micrococcus_luteus_1058_MLUT__.RAST.CDS.1794

2. hydrogen peroxide reductase (thioredoxin), EC 1.11.1.7
   Hydrogen peroxide + Reduced thioredoxin => 2 Water + Oxidized thioredoxin  (cytoplasm)
   Genes: Micrococcus_luteus_1058_MLUT__.RAST.CDS.189 or Micrococcus_luteus_1058_MLUT__.RAST.CDS.2136

3. Hydrogen-Peroxide:Hydrogen-Peroxide Oxidoreductase Ec:1.11.1.6
   2 Hydrogen peroxide => 2 Water + O2  (cytoplasm)
   Genes: Micrococcus_luteus_1058_MLUT__.RAST.CDS.246 or Micrococcus_luteus_1058_MLUT__.RAST.CDS.1732 or Micrococcus_luteus_1058_MLUT__.RAST.CDS.101

Genes: Micrococcus_luteus_1058_MLUT__.RAST.CDS.1794, Micrococcus_luteus_1058_MLUT__.RAST.CDS.189, Micrococcus_luteus_1058_MLUT__.RAST.CDS.2136, Micrococcus_luteus_1058_MLUT__.RAST.CDS.246, Micrococcus_luteus_1058_MLUT__.RAST.CDS.1732, Micrococcus_luteus_1058_MLUT__.RAST.CDS.101

Subsystem: ROS detoxification